MapMan bin: RNA biosynthesis > RNA polymerase II-dependent transcription > upstream transcription pausing
Species: Aquilegia oxysepala
Database: MapMan bin assignment (PLAZA 5.0)
Identifier: 15.3.7
Parent bin: RNA biosynthesis > RNA polymerase II-dependent transcription
Child terms with annotated genes: RNA biosynthesis > RNA polymerase II-dependent transcription > upstream transcription pausing > regulatory protein (BDR) (1)

RNA biosynthesis > RNA polymerase II-dependent transcription > upstream transcription pausing > regulatory protein (BDR) (1):
Aqoxy1G02257
